Organism: Rattus norvegicus (translated from human by orthology)

Regulation collected from pathway and interaction resources:
A6HD34 induces transcription of [this gene product] [Pavlidis2021; PMID 15590666]
Nr5a1 (Steroidogenic factor 1) induces transcription of [this gene product] [ExTRI, Pavlidis2021; PMID 15590666]
Sox9 (Transcription factor SOX-9) induces transcription of [this gene product] [ExTRI, NTNU.Curated, Pavlidis2021; PMID 15590666]

Target: Vnn1
Identifier: F7FPD6